Organism: Mesorhizobium denitrificans. Proteins placed by automatic annotation (unreviewed entries).

Sub-pathway: FMN from riboflavin (ATP route)
Step 1 of 1: riboflavin kinase (EC 2.7.1.26); FAD synthase (EC 2.7.7.2). Genes: DY251_02785 (A0A371XII9)
  riboflavin + ATP = FMN + ADP + H(+) [RHEA:14357]
  FMN + ATP + H(+) = FAD + diphosphate [RHEA:17237]

Pathway: FMN biosynthesis (cofactor biosynthesis) in Mesorhizobium denitrificans.
